MRM1
Organism: Homo sapiens
Evidence: text mining, prediction, high-throughput screens or automatic expansion of pathway diagrams; not curated as such by hand
Identifier: Q6IN84
Protein name: rRNA methyltransferase 1, mitochondrial

Text-mined or predicted regulation:
- E2F4 (Transcription factor E2F4) regulates transcription of MRM1 [ARACNe-GTEx, HTRIdb, PAZAR, DoRothEA confidence D; PMID 17531812]
- Transcription factors without a cited paper, each regulates transcription of MRM1: CTCF, E2F1, EGR1, ESR1, ETS1, FOXA1, PRDM14, RUNX1, SOX2, TFAP2C [PAZAR, DoRothEA confidence D]; ELF1 [ENCODE-proximal]